One subsystem of Vibrio_splendidus_S51_bc46_testmultiplegenomes (TheMEMOLab/SalmonMicrobialGenomeAtlas_SMGA), a genome-scale metabolic model of Vibrio splendidus: 22 reactions and 16 genes.

1. oxidoreductase
   2-Octaprenyl-3-methyl-6-methoxy-1,4-benzoquinone + NADPH + O2 => H2O + NADP+ + 2-Octaprenyl-3-methyl-5-hydroxy-6-methoxy-1,4-benzoquinone  (cytosol)
   Genes: Vibrio_splendidus_S51_bc46__testmultiplegenomes.RAST.CDS.734

2. 3-demethylubiquinone-9 3-o-methyltransferase
   S-Adenosyl-L-methionine + 2-Octaprenyl-3-methyl-5-hydroxy-6-methoxy-1,4-benzoquinone <=> S-Adenosyl-L-homocysteine + Ubiquinone-8  (cytosol)
   Genes: Vibrio_splendidus_S51_bc46__testmultiplegenomes.RAST.CDS.1963 or Vibrio_splendidus_S51_bc46__testmultiplegenomes.RAST.CDS.1963

3. Chorismate pyruvate lyase, EC 4.1.3.40
   chorismate => 4-hydroxybenzoate + Pyruvate  (cytosol)
   Genes: Vibrio_splendidus_S51_bc46__testmultiplegenomes.RAST.CDS.3041

4. Hydroxybenzoate octaprenyltransferase, EC 2.5.1.39
   4-hydroxybenzoate + all-trans-Octaprenyl diphosphate => 3-Octaprenyl-4-hydroxybenzoate + Diphosphate  (cytosol)
   Genes: Vibrio_splendidus_S51_bc46__testmultiplegenomes.RAST.CDS.3039 or Vibrio_splendidus_S51_bc46__testmultiplegenomes.RAST.CDS.3040

5. Octaprenyl-hydroxybenzoate decarboxylase, EC 4.1.1.98
   3-Octaprenyl-4-hydroxybenzoate + H+ => 2-Octaprenylphenol + CO2  (cytosol)
   Genes: Vibrio_splendidus_S51_bc46__testmultiplegenomes.RAST.CDS.3085

6. R04987
   2-Octaprenylphenol + H+ + NADPH + O2 => 2-Octaprenyl-6-hydroxyphenol + H2O + NADP+  (cytosol)
   Genes: Vibrio_splendidus_S51_bc46__testmultiplegenomes.RAST.CDS.2707

7. 2-octaprenyl-6-hydroxyphenol methylase, EC 2.1.1.222
   2-Octaprenyl-6-hydroxyphenol + S-Adenosyl-L-methionine => 2-Octaprenyl-6-methoxyphenol + S-Adenosyl-L-homocysteine + H+  (cytosol)
   Genes: Vibrio_splendidus_S51_bc46__testmultiplegenomes.RAST.CDS.1963 or Vibrio_splendidus_S51_bc46__testmultiplegenomes.RAST.CDS.1963

8. 2-octaprenyl-6-methoxyphenol hydroxylase (anaerobic)
   2-Octaprenyl-6-methoxyphenol + 2 ATP + 3 H2O + NAD+ => 2-Octaprenyl-6-methoxy-1,4-benzoquinol + 2 ADP + 3 H+ + NADH + 2 phosphate  (cytosol)

9. 2-Octaprenyl-6-methoxy-benzoquinol methylase, EC 2.1.1.201
   2-Octaprenyl-6-methoxy-1,4-benzoquinol + S-Adenosyl-L-methionine => 2-Octaprenyl-3-methyl-6-methoxy- 1,4-benzoquinol + S-Adenosyl-L-homocysteine + H+  (cytosol)
   Genes: Vibrio_splendidus_S51_bc46__testmultiplegenomes.RAST.CDS.61

10. 2-Octaprenyl-3-methyl-6-methoxy-1,4-benzoquinol hydroxylase (anaerobic)
   2-Octaprenyl-3-methyl-6-methoxy- 1,4-benzoquinol + 2 ATP + 3 H2O + NAD+ => 2-Octaprenyl-3-methyl-5-hydroxy-6-methoxy-1,4-benzoquinol + 2 ADP + 3 H+ + NADH + 2 phosphate  (cytosol)

11. 3-Dimethylubiquinonol 3-methyltransferase, EC 2.1.1.64
   2-Octaprenyl-3-methyl-5-hydroxy-6-methoxy-1,4-benzoquinol + S-Adenosyl-L-methionine => S-Adenosyl-L-homocysteine + H+ + Ubiquinol-8  (cytosol)
   Genes: Vibrio_splendidus_S51_bc46__testmultiplegenomes.RAST.CDS.1963

12. rxn03396
   2-Octaprenyl-6-methoxyphenol + NADPH + O2 => 2-Octaprenyl-6-methoxy-1,4-benzoquinone + H2O + H+ + NADP+  (cytosol)
   Genes: Vibrio_splendidus_S51_bc46__testmultiplegenomes.RAST.CDS.2708

13. 2-Octaprenylphenol hydroxylase (anaerobic)
   2-Octaprenylphenol + 2 ATP + 3 H2O + NAD+ => 2-Octaprenyl-6-hydroxyphenol + 2 ADP + 3 H+ + NADH + 2 phosphate  (cytosol)

14. isochorismate synthase, EC 5.4.4.2
   chorismate <=> Isochorismate  (cytosol)
   Genes: Vibrio_splendidus_S51_bc46__testmultiplegenomes.RAST.CDS.898 or Vibrio_splendidus_S51_bc46__testmultiplegenomes.RAST.CDS.898

15. 2-succinyl-5-enolpyruvyl-6-hydroxy-3-cyclohexene-1-carboxylic-acid synthase
   2-Oxoglutarate + H+ + Isochorismate => 2-Succinyl-5-enolpyruvyl-6-hydroxy-3-cyclohexene-1-carboxylate + CO2  (cytosol)
   Genes: Vibrio_splendidus_S51_bc46__testmultiplegenomes.RAST.CDS.899

16. 2-succinyl-6-hydroxy-2,4-cyclohexadiene-1-carboxylate synthase, EC 4.2.99.20
   2-Succinyl-5-enolpyruvyl-6-hydroxy-3-cyclohexene-1-carboxylate => 2-Succinyl-6-hydroxy-2,4-cyclohexadiene-1-carboxylate + Pyruvate  (cytosol)
   Genes: Vibrio_splendidus_S51_bc46__testmultiplegenomes.RAST.CDS.900

17. O-succinylbenzoate-CoA synthase, EC 4.2.1.113
   2-Succinyl-6-hydroxy-2,4-cyclohexadiene-1-carboxylate => H2O + o-Succinylbenzoate  (cytosol)
   Genes: Vibrio_splendidus_S51_bc46__testmultiplegenomes.RAST.CDS.902

18. o-succinylbenzoate-CoA ligase, EC 6.2.1.26
   ATP + CoA + o-Succinylbenzoate => AMP + Diphosphate + O-Succinylbenzoyl-CoA  (cytosol)
   Genes: Vibrio_splendidus_S51_bc46__testmultiplegenomes.RAST.CDS.903

19. 1,4-dihydroxy-2-naphthoyl-CoA synthase
   H+ + O-Succinylbenzoyl-CoA => 1,4-Dihydroxy-2-naphthoyl-CoA + H2O  (cytosol)
   Genes: Vibrio_splendidus_S51_bc46__testmultiplegenomes.RAST.CDS.901

20. naphthoate synthase, EC 4.1.3.36
   O-Succinylbenzoyl-CoA => CoA + 1,4-Dihydroxy-2-naphthoate  (cytosol)
   Genes: Vibrio_splendidus_S51_bc46__testmultiplegenomes.RAST.CDS.901

21. 1,4-dihydroxy-2-naphthoate octaprenyltransferase, EC 2.5.1.74
   1,4-Dihydroxy-2-naphthoate + H+ + all-trans-Octaprenyl diphosphate => 2-Demethylmenaquinol 8 + CO2 + Diphosphate  (cytosol)
   Genes: Vibrio_splendidus_S51_bc46__testmultiplegenomes.RAST.CDS.2950

22. S-adenosylmethione:2-demthylmenaquinole methyltransferase (menaquinone 8), EC 2.1.1.163
   2-Demethylmenaquinol 8 + S-Adenosyl-L-methionine => S-Adenosyl-L-homocysteine + H+ + Menaquinol 8  (cytosol)
   Genes: Vibrio_splendidus_S51_bc46__testmultiplegenomes.RAST.CDS.61

Genes: Vibrio_splendidus_S51_bc46__testmultiplegenomes.RAST.CDS.734, Vibrio_splendidus_S51_bc46__testmultiplegenomes.RAST.CDS.61, Vibrio_splendidus_S51_bc46__testmultiplegenomes.RAST.CDS.3041, Vibrio_splendidus_S51_bc46__testmultiplegenomes.RAST.CDS.2950, Vibrio_splendidus_S51_bc46__testmultiplegenomes.RAST.CDS.901, Vibrio_splendidus_S51_bc46__testmultiplegenomes.RAST.CDS.1963, Vibrio_splendidus_S51_bc46__testmultiplegenomes.RAST.CDS.3039, Vibrio_splendidus_S51_bc46__testmultiplegenomes.RAST.CDS.3040, Vibrio_splendidus_S51_bc46__testmultiplegenomes.RAST.CDS.898, Vibrio_splendidus_S51_bc46__testmultiplegenomes.RAST.CDS.2707, Vibrio_splendidus_S51_bc46__testmultiplegenomes.RAST.CDS.3085, Vibrio_splendidus_S51_bc46__testmultiplegenomes.RAST.CDS.2708, Vibrio_splendidus_S51_bc46__testmultiplegenomes.RAST.CDS.899, Vibrio_splendidus_S51_bc46__testmultiplegenomes.RAST.CDS.900, Vibrio_splendidus_S51_bc46__testmultiplegenomes.RAST.CDS.903, Vibrio_splendidus_S51_bc46__testmultiplegenomes.RAST.CDS.902

Subsystem: Ubiquinone and other terpenoid-quinone biosynthesis